Organism: Durio zibethinus
Source: MapMan bin assignment (PLAZA 5.0)

Component CAF1a/FAS1 (1):
Duzib177G0112

Component CAF1b/FAS2 (1):
Duzib147G0934

Component CAF1c/MSI (6):
Duzib187G1375, Duzib106G1861, Duzib128G0635, Duzib150G1344, Duzib235G0707, Duzib248G0280

MapMan bin: Chromatin organisation > histone chaperone activities > CAF1 histone chaperone complex
Identifier: 12.2.1
Parent bin: Chromatin organisation > histone chaperone activities
Child terms with annotated genes: Chromatin organisation > histone chaperone activities > CAF1 histone chaperone complex > component CAF1a/FAS1 (1); Chromatin organisation > histone chaperone activities > CAF1 histone chaperone complex > component CAF1b/FAS2 (1); Chromatin organisation > histone chaperone activities > CAF1 histone chaperone complex > component CAF1c/MSI (6)
